CDP-diacylglycerol biosynthesis in Corynebacterium camporealensis

Class: Phospholipid metabolism. Proteins placed by automatic annotation (unreviewed entries).

Sub-pathway: CDP-diacylglycerol from sn-glycerol 3-phosphate
Step 3 of 3: phosphatidate cytidylyltransferase (EC 2.7.7.41). Genes: cdsA (UL81_07325, A0A0F6QX98)
  a 1,2-diacyl-sn-glycero-3-phosphate + CTP + H(+) = a CDP-1,2-diacyl-sn-glycerol + diphosphate [RHEA:16229]
